# beta-Lactam resistance - Microcystis ichthyoblabe
KEGG pathway micd01501
Organism: Microcystis ichthyoblabe (Prokaryotes > Bacteria > Cyanobacteriota > Microcystis)
Genes are placed on KEGG's reference pathway by orthology. The organism may not use every step.
Only part of this genome's gene assignments is listed here.
Class: Human Diseases > Drug resistance: antimicrobial

## Interactions and regulation (reference wiring, genes placed by orthology)
  Key: -> activation, -| inhibition, => induced expression, =| repressed expression, --- binding, -+- dissociation, ..> indirect effect, -/- lost interaction, ... state change.
  ACQY1Y_05820 [penP] -| beta-Lactam antibiotics
  beta-Lactam antibiotics -| mrdA; ACQY1Y_17630 [ftsI]

## Genes
  ACQY1Y_17630: peptidoglycan D,D-transpeptidase FtsI family protein [K03587; EC 3.4.16.4]
  mrdA (ACQY1Y_02235): penicillin-binding protein 2 [K05515; EC 3.4.16.4]
  ACQY1Y_05820: serine hydrolase [K17836; EC 3.5.2.6]
